L-tyrosine biosynthesis in Deinococcus ficus

Class: Amino-acid biosynthesis. Proteins placed by automatic annotation (unreviewed entries).

Sub-pathway: (4-hydroxyphenyl)pyruvate from prephenate (NAD(+) route)
Step 1 of 1: prephenate dehydrogenase (EC 1.3.1.12). Genes: DFI_06665 (A0A221SVQ2)
  prephenate + NAD(+) = 3-(4-hydroxyphenyl)pyruvate + CO2 + NADH [RHEA:13869]
